Ectoine biosynthesis in Micromonospora chersina

Class: Amine and polyamine biosynthesis. Proteins placed by automatic annotation (unreviewed entries).

Sub-pathway: L-ectoine from L-aspartate 4-semialdehyde
Step 1 of 3: diaminobutyrate--2-oxoglutarate transaminase (EC 2.6.1.76). Genes: GA0070603_6118 (A0A1C6VZY9)
  L-2,4-diaminobutanoate + 2-oxoglutarate = L-aspartate 4-semialdehyde + L-glutamate [RHEA:11160]
